Organism: Quercus lobata
Source: MapMan bin assignment (PLAZA 5.0)

Genes assigned to this bin (2):
- EMB2795 (condensin complex subunit)
- LOC115958555 (condensin complex subunit 2-like)

MapMan bin: Cell cycle organisation > mitosis and meiosis > chromatin condensation > condensin I complex > component CAP-H
Identifier: 13.3.1.2.3
Parent bin: Cell cycle organisation > mitosis and meiosis > chromatin condensation > condensin I complex
